D-ribose degradation in Candidatus Hydrogenisulfobacillus filiaventi

Class: Carbohydrate metabolism. Proteins placed by automatic annotation (unreviewed entries).

Sub-pathway: D-ribose 5-phosphate from beta-D-ribopyranose
Step 2 of 2: ribokinase (EC 2.7.1.15). Genes: rbsK (R50_0659, A0A6F8ZEI6)
  D-ribose + ATP = D-ribose 5-phosphate + ADP + H(+) [RHEA:13697]
